# Chromatin organisation > DNA methylation > RNA-independent DNA methylation > ASI1-AIPP1-EDM2 chromatin silencing regulator complex > component ASI1/IBM2

Organism: Davidia involucrata
Source: MapMan bin assignment (PLAZA 5.0)

Genes assigned to this bin (3):
- Dinv14215
- Dinv30245
- Dinv30555

Identifier: 12.5.2.5.1
Parent bin: Chromatin organisation > DNA methylation > RNA-independent DNA methylation > ASI1-AIPP1-EDM2 chromatin silencing regulator complex
